L-threonine biosynthesis in Metarhizium hybridum

Class: Amino-acid biosynthesis. Proteins placed by automatic annotation (unreviewed entries).

Sub-pathway: L-threonine from L-aspartate
Step 2 of 5: aspartate-semialdehyde dehydrogenase (EC 1.2.1.11). Genes: MAN_02589 (A0A0B4F7P4)
  L-aspartate 4-semialdehyde + phosphate + NADP(+) = 4-phospho-L-aspartate + NADPH + H(+) [RHEA:24284]
Step 3 of 5: homoserine dehydrogenase (EC 1.1.1.3). Genes: MAN_04190 (A0A0B4FHS5)
  L-homoserine + NADP(+) = L-aspartate 4-semialdehyde + NADPH + H(+) [RHEA:15761]
Step 4 of 5: homoserine kinase (EC 2.7.1.39). Genes: MAN_00950 (A0A0B4G067)
  L-homoserine + ATP = O-phospho-L-homoserine + ADP + H(+) [RHEA:13985]
Step 5 of 5: threonine synthase (EC 4.2.3.1). Genes: MAN_01455 (A0A0B4G1P9)
  O-phospho-L-homoserine + H2O = L-threonine + phosphate [RHEA:10840]
